NAD Metabolism in Nevskia soli DSM 19509
Subsystem of EMBL GEMs Nevskia soli DSM 19509, a genome-scale metabolic model of Nevskia soli DSM 19509. It holds 5 reactions and 4 genes.
The model file names no subsystems; reactions are grouped by the subsystem or pathway that their identifiers have in BiGG, VMH, KEGG or MetaCyc, so a group may be only a fragment of its pathway.

1. Nicotinate-mononucleotide adenylyltransferase (NADS2), EC 6.3.5.1
   ATP + Deamino-NAD+ + L-Glutamine + H2O → AMP + L-Glutamate + H+ + Nicotinamide adenine dinucleotide + Diphosphate  (cytosol)
   Genes: WP_029918967.1 or WP_051748962.1

2. NMN synthetase (NMNS), EC 2.4.2.12
   H+ + Nicotinamide + 5-Phospho-alpha-D-ribose 1-diphosphate → NMN + Diphosphate  (cytosol)
   Genes: WP_051749202.1

3. Nicotinamide ribonucleotide phosphohydrolase (NMNHYD), EC 3.1.3.5
   H2O + NMN → Phosphate + N Ribosylnicotinamide C11H15N2O5  (cytosol)
   Genes: WP_029918969.1

4. Nucleotide phosphatase (NP1), EC 2.4.2.1
   H+ + Nicotinate + Alpha-D-Ribose 1-phosphate → Phosphate + Nicotinate D-ribonucleoside  (cytosol)

5. Nicotinate D-ribonucleotide synthase (ATP) (NICRNS), EC 2.7.1.173
   ATP + Nicotinate D-ribonucleoside → ADP + H+ + Nicotinate D-ribonucleotide  (cytosol)
   Genes: WP_029918969.1